Organism: Ereboglobus luteus. Proteins placed by automatic annotation (unreviewed entries).

Member: coproporphyrinogen III oxidase (coproporphyrin-forming) (EC 1.3.3.15). Genes: hemG (CKA38_01455, A0A2U8E0J3)
  coproporphyrinogen III + 3 O2 = coproporphyrin III + 3 H2O2 [RHEA:43436]

Pathway: protoheme biosynthesis (porphyrin-containing compound metabolism) in Ereboglobus luteus.
